Organism: Triticum spelta subsp. spelta

Inferred computationally, by protein orthology, from the curated rice pathway; names of forms and residue numbers follow that pathway's proteins.

Steps:

Reaction 1: betaine-aldehyde dehydrogenase
Equation: BETALD + NAD+ + H2O => BET + NADH
Compartment: chloroplast
Catalyst: Betain aldehyde dehydrogenase, betaine-aldehyde dehydrogenase (NAD+) activity (EC 1.2.1.8)
Where:
  BETALD = betaine aldehyde
  BET = glycine betaine
  Betain aldehyde dehydrogenase = any of Homologues of BADH2, Homologues of BADH1
  Homologues of BADH2 = any of TraesTSP6B01G444000, TraesTSP6A01G359100, TraesTSP6D01G380300
  Homologues of BADH1 = any of TraesTSP2A01G355000, TraesTSP2B01G378500, TraesTSP2D01G357500

Members (6): TraesTSP2A01G355000, TraesTSP2B01G378500, TraesTSP2D01G357500, TraesTSP6A01G359100, TraesTSP6B01G444000, TraesTSP6D01G380300

Name of the pathway: Glycine betaine biosynthesis III
Plant Reactome R-TSP-1119579

Part of: Amino acid biosynthesis